Organism: Lolium perenne
Source: MapMan bin assignment (PLAZA 5.0)

Genes assigned to this bin (1):
- V3.Lp_chr1_0G14016

MapMan bin: RNA biosynthesis > organelle machinery > RNA polymerase activities > plastid-encoded RNA polymerase (PEP) complex > core components > core component RpoB
Identifier: 15.6.1.2.1.2
Parent bin: RNA biosynthesis > organelle machinery > RNA polymerase activities > plastid-encoded RNA polymerase (PEP) complex > core components
